Glutathione biosynthesis in Oxylabes madagascariensis

Class: Sulfur metabolism. Proteins placed by automatic annotation (unreviewed entries).

Sub-pathway: glutathione from L-cysteine and L-glutamate
Step 1 of 2: glutamate--cysteine ligase (EC 6.3.2.2). Genes: Gclc (OXYMAD_R07566, A0A7L2QTQ9)
  L-cysteine + L-glutamate + ATP = gamma-L-glutamyl-L-cysteine + ADP + phosphate + H(+) [RHEA:13285]

Not placed at a step:
Other members. Genes: Gclm (OXYMAD_R05702, A0A7L2R1A0)
